EMBL GEMs Thermoanaerobacterium xylanolyticum LX 11: Pentose phosphate pathway
Organism: Thermoanaerobacterium xylanolyticum LX 11
12 reactions and 12 genes.
The model file names no subsystems; reactions are grouped by the subsystem or pathway that their identifiers have in BiGG, VMH, KEGG or MetaCyc, so a group may be only a fragment of its pathway.

- 2-Dehydro-3-deoxy-D-gluconate 6-phosphate -> Glyceraldehyde 3-phosphate + Pyruvate in the cytosol. 2-dehydro-3-deoxy-phosphogluconate aldolase (EC 4.1.2.55), encoded by WP_013787740.1 or WP_013788880.1.
- Glyceraldehyde 3-phosphate + Sedoheptulose 7-phosphate <-> D-Erythrose 4-phosphate + D-Fructose 6-phosphate in the cytosol. Transaldolase (EC 2.2.1.2), encoded by WP_013788937.1.
- Sedoheptulose 1,7-bisphosphate <-> Dihydroxyacetone phosphate + D-Erythrose 4-phosphate in the cytosol. Sedoheptulose 1,7-bisphosphate D-glyceraldehyde-3-phosphate-lyase (EC 4.1.2.13), encoded by WP_013788938.1.
- D-Erythrose 4-phosphate + D-Xylulose 5-phosphate <-> D-Fructose 6-phosphate + Glyceraldehyde 3-phosphate in the cytosol. Transketolase (EC 2.2.1.1), encoded by WP_013788232.1.
- Alpha-D-Ribose 5-phosphate + D-Xylulose 5-phosphate <-> Glyceraldehyde 3-phosphate + Sedoheptulose 7-phosphate in the cytosol. Transketolase (EC 2.2.1.1), encoded by WP_013788232.1.
- ATP + Sedoheptulose 7-phosphate -> ADP + H+ + Sedoheptulose 1,7-bisphosphate in the cytosol. Phosphofructokinase (s7p) (EC 2.7.1.11), encoded by WP_013787434.1 or WP_013787741.1.
- D-Glucose 6-phosphate + NADP+ <-> 6-phospho-D-glucono-1,5-lactone + H+ + NADPH in the cytosol. Glucose 6-phosphate dehydrogenase (EC 1.1.1.49), encoded by WP_013787878.1.
- D-Glucose 6-phosphate <-> Beta D glucose 6 phosphate in the cytosol. Glucose 6 phosphate isomerase (EC 5.3.1.9), encoded by WP_013788599.1.
- NADP+ + Beta D glucose 6 phosphate -> 6-phospho-D-glucono-1,5-lactone + H+ + NADPH in the cytosol. Beta-D-Glucose-6-phosphate NADP+ 1-oxoreductase (EC 1.1.1.49), no gene assigned.
- 6-Phospho-D-gluconate + NADP+ -> CO2 + NADPH + D-Ribulose 5-phosphate in the cytosol. Phosphogluconate dehydrogenase (EC 1.1.1.44), encoded by WP_013788784.1.
- D-Ribulose 5-phosphate <-> D-Xylulose 5-phosphate in the cytosol. Ribulose 5-phosphate 3-epimerase (EC 5.1.3.1), encoded by WP_013788157.1.
- Alpha-D-Ribose 5-phosphate <-> D-Ribulose 5-phosphate in the cytosol. Ribose-5-phosphate isomerase (EC 5.3.1.6), encoded by WP_013788927.1.

Genes: WP_013787740.1, WP_013788880.1, WP_013788938.1, WP_013787878.1, WP_013788599.1, WP_013788784.1, WP_013787434.1, WP_013787741.1, WP_013788157.1, WP_013788927.1, WP_013788937.1, WP_013788232.1